Pyridoxal 5'-phosphate salvage in Affinirhizobium rhizoryzae

Class: Cofactor metabolism. Proteins placed by automatic annotation (unreviewed entries).

Sub-pathway: pyridoxal 5'-phosphate from pyridoxine 5'-phosphate
Step 1 of 1: pyridoxal 5'-phosphate synthase (EC 1.4.3.5). Genes: pdxH (GGQ72_001459, A0A7W6PPD4)
  pyridoxine 5'-phosphate + O2 = pyridoxal 5'-phosphate + H2O2 [RHEA:15149]
  pyridoxamine 5'-phosphate + O2 + H2O = pyridoxal 5'-phosphate + H2O2 + NH4(+) [RHEA:15817]
